Multi-process regulation > phosphatidylinositol and inositol phosphate system > degradation > myo-inositol-1-phosphate phosphatase
Musa acuminata, MapMan bin assignment (PLAZA 5.0)

Identifier: 27.5.2.1
Parent bin: Multi-process regulation > phosphatidylinositol and inositol phosphate system > degradation

Genes assigned to this bin (1):
- Ma06_g01850
